L-valine biosynthesis in Candidatus Rhodobacter oscarellae

Class: Amino-acid biosynthesis. Proteins placed by automatic annotation (unreviewed entries).

Sub-pathway: L-valine from pyruvate
Step 1 of 4: acetolactate synthase (EC 2.2.1.6). Genes: AIOL_002016 (A0A0J9GU25), AIOL_002021 (A0A0J9GU30)
  2 pyruvate + H(+) = (2S)-2-acetolactate + CO2 [RHEA:25249]
Step 2 of 4: ketol-acid reductoisomerase (NADP(+)) (EC 1.1.1.86); ketol-acid reductoisomerase [NAD(P)(+)] (EC 1.1.1.383). Genes: ilvC (AIOL_001725, A0A0J9E4L6)
  (2R)-2,3-dihydroxy-3-methylbutanoate + NADP(+) = (2S)-2-acetolactate + NADPH + H(+) [RHEA:22068]
  (2R,3R)-2,3-dihydroxy-3-methylpentanoate + NADP(+) = (S)-2-ethyl-2-hydroxy-3-oxobutanoate + NADPH + H(+) [RHEA:13493]
Step 3 of 4: dihydroxy-acid dehydratase (EC 4.2.1.9). Genes: ilvD (AIOL_002644, A0A0J9E7C0), ilvD (AIOL_004078, A0A0J9E8K4)
  (2R)-2,3-dihydroxy-3-methylbutanoate = 3-methyl-2-oxobutanoate + H2O [RHEA:24809]
  (2R,3R)-2,3-dihydroxy-3-methylpentanoate = (S)-3-methyl-2-oxopentanoate + H2O [RHEA:27694]
Step 4 of 4: branched-chain-amino-acid transaminase (EC 2.6.1.42). Genes: ilvE (AIOL_004692, A0A0J9EDA7)
  L-isoleucine + 2-oxoglutarate = (S)-3-methyl-2-oxopentanoate + L-glutamate [RHEA:24801]
  L-valine + 2-oxoglutarate = 3-methyl-2-oxobutanoate + L-glutamate [RHEA:24813]
  L-leucine + 2-oxoglutarate = 4-methyl-2-oxopentanoate + L-glutamate [RHEA:18321]
